POLR2J2: predicted functional interactions
Reactome functional interaction network. Organism: Homo sapiens.

- POLR2J2 has a predicted functional interaction (classifier score) with ERCC3 (0.88), GTF2B (0.88), POLR2A (0.91), POLR2B (0.91), POLR2C (0.99), POLR2E (0.88), POLR2F (0.88), POLR2H (0.91), POLR2I (0.88), POLR2K (0.88), POLR2L (0.88).